2763654.3 (emmamglass/ProbioticsAndWomensHealth): Transport
Organism: Luoshenia tenuis
40 reactions.
The model file names no subsystems; reactions are grouped by the subsystem or pathway that their identifiers have in BiGG, VMH, KEGG or MetaCyc, so a group may be only a fragment of its pathway.

reaction | equation | compartment | EC | gene rule | PMID
Nonpolar-Amino-Acid-Transporting Atpase | L-Valine [extracellular] + H2O [extracellular] + ATP [cytosol] -> ADP [cytosol] + Phosphate [cytosol] + H+ [cytosol] + L-Valine [cytosol] | several | 3.6.3.22 | - | -
Light_rxn_2 | 3 Phosphate [extracellular] + 14 H+ [extracellular] + 3 ADP [cytosol] <-> 3 H2O [cytosol] + 3 ATP [cytosol] + 11 H+ [cytosol] | several | - | - | -
adenosine transport via diffusion (extracellular to periplasm) | Adenosine [extracellular] <-> Adenosine [cytosol] | several | - | - | -
JM_Cre_733 | Oxaloacetate [extracellular] + Citrate [extracellular] + H+ [extracellular] <-> Oxaloacetate [cytosol] + H+ [cytosol] + Citrate [cytosol] | several | - | - | -
Mg2+-Importing Atpase | Mg [extracellular] + H2O [extracellular] + ATP [cytosol] -> ADP [cytosol] + Phosphate [cytosol] + H+ [cytosol] + Mg [cytosol] | several | 3.6.3.2, 7.2.2.m | - | -
Sulfite Reductase (methylmenaquinone) | Sulfite [extracellular] + 3 methymenaquinol 7 [extracellular] <-> 3 methylmenaquinone 7 [cytosol] + 3 H2O [cytosol] + H2S [cytosol] | several | - | - | -
Tetrathionate Reductase | Tetrathionate [extracellular] + methymenaquinol 7 [extracellular] <-> 2 H2S2O3 [cytosol] + methylmenaquinone 7 [cytosol] | several | - | - | -
Nonpolar-Amino-Acid-Transporting Atpase | L-Proline [extracellular] + H2O [extracellular] + ATP [cytosol] -> ADP [cytosol] + Phosphate [cytosol] + H+ [cytosol] + L-Proline [cytosol] | several | 3.6.3.22 | - | -
Riboflavin permease | Riboflavin [extracellular] <-> Riboflavin [cytosol] | several | - | - | -
Rxnbwi-115367.Ce | Co2+ [extracellular] + H2O [extracellular] + ATP [cytosol] <-> ADP [cytosol] + Phosphate [cytosol] + H+ [cytosol] + Co2+ [cytosol] | several | - | - | -
Cotransport of L-alanine and H+ | 2 L-Alanine [extracellular] + 2 H+ [extracellular] <-> 2 L-Alanine [cytosol] + 2 H+ [cytosol] | several | - | - | -
Cotransport of L-leucine and H+ | 2 L-Leucine [extracellular] + 2 H+ [extracellular] <-> 2 H+ [cytosol] + 2 L-Leucine [cytosol] | several | - | - | -
calcium efflux  via ABC system | Ca2+ [extracellular] + H2O [extracellular] + ATP [cytosol] <-> Ca2+ [cytosol] + ADP [cytosol] + Phosphate [cytosol] + H+ [cytosol] | several | 3.6.3.-, 3.6.3.8, 7.2.2.h | - | -
Biotin ABC transporter | BIOT [extracellular] + H2O [extracellular] + ATP [cytosol] -> ADP [cytosol] + Phosphate [cytosol] + H+ [cytosol] + BIOT [cytosol] | several | - | - | -
Light_rxn_1 | 2 NADPH [cytosol] + O2 [cytosol] + 14 H+ [cytosol] -> 2 H2O [extracellular] + 2 NADP [cytosol] + 12 H+ [extracellular] | several | - | - | -
Cotransport of L-histidine and H+ | 2 H+ [extracellular] + 2 L-Histidine [extracellular] <-> 2 H+ [cytosol] + 2 L-Histidine [cytosol] | several | - | - | -
Abc-Type Manganese Permease Complex | Mn2+ [extracellular] + H2O [extracellular] + ATP [cytosol] <-> Mn2+ [cytosol] + ADP [cytosol] + Phosphate [cytosol] + H+ [cytosol] | several | 3.6.3.35, 3.A.1.15.-, 7.2.2.c | - | -
Nonpolar-Amino-Acid-Transporting Atpase | L-Tryptophan [extracellular] + H2O [extracellular] + ATP [cytosol] -> ADP [cytosol] + Phosphate [cytosol] + L-Tryptophan [cytosol] + H+ [cytosol] | several | 3.6.3.22 | - | -
Cotransport of L-methionine and H+ | 2 L-Methionine [extracellular] + 2 H+ [extracellular] <-> 2 L-Methionine [cytosol] + 2 H+ [cytosol] | several | - | - | -
TRANS-RXN-227.cm | Citrulline [extracellular] <-> Citrulline [cytosol] | several | - | - | -
Oxaloacetate Decarboxylase (na pump) | Oxaloacetate [extracellular] + H+ [extracellular] + 2 Na+ [extracellular] <-> CO2 [cytosol] + Pyruvate [cytosol] + 2 Na+ [cytosol] | several | - | - | -
Monosaccharide-Transporting Atpase | Thyminose [extracellular] + H2O [extracellular] + ATP [cytosol] -> ADP [cytosol] + Phosphate [cytosol] + H+ [cytosol] + Thyminose [cytosol] | several | 3.6.3.17 | - | -
Thiamine Transport Via Abc System | Thiamin [extracellular] + H2O [extracellular] + ATP [cytosol] -> ADP [cytosol] + Phosphate [cytosol] + H+ [cytosol] + Thiamin [cytosol] | several | 7.6.2.p | - | -
deoxycytidine transport via diffusion (extracellular to periplasm) | Deoxycytidine [extracellular] <-> Deoxycytidine [cytosol] | several | - | - | -
Cotransport of L-phenylalanine and H+ | 2 L-Phenylalanine [extracellular] + 2 H+ [extracellular] <-> 2 L-Phenylalanine [cytosol] + 2 H+ [cytosol] | several | - | - | -
Atp Phosphohydrolase (Polar-Amino-Acid-Importing) | L-Threonine [extracellular] + H2O [extracellular] + ATP [cytosol] -> ADP [cytosol] + Phosphate [cytosol] + H+ [cytosol] + L-Threonine [cytosol] | several | 3.6.3.21 | - | -
Folate Transport (Plasma Membrane) | Folate [extracellular] <-> Folate [cytosol] | several | - | - | -
sulfate transport exchange via proton symport | H+ [extracellular] + Sulfite [extracellular] <-> H+ [cytosol] + Sulfite [cytosol] | several | - | - | -
D-fructose transport via diffusion (extracellular to periplasm) | D-Fructose [extracellular] <-> D-Fructose [cytosol] | several | - | - | -
Pyridoxine active transporter | H2O [cytosol] + ATP [cytosol] + Pyridoxol [extracellular] -> ADP [cytosol] + Phosphate [cytosol] + H+ [cytosol] + Pyridoxol [cytosol] | several | - | - | -
Chloride/Proton Antiport | 2 Cl- [extracellular] + H+ [extracellular] <-> H+ [cytosol] + 2 Cl- [cytosol] | several | - | - | -
Trans-Rxnbwi-115362.Ce.Maizeexp.Asn_Asn | L-Asparagine [extracellular] <-> L-Asparagine [cytosol] | several | - | - | -
Cotransport of L-serine and H+ | 2 L-Serine [extracellular] + 2 H+ [extracellular] <-> 2 L-Serine [cytosol] + 2 H+ [cytosol] | several | - | - | -
sodium independent glutamine/arginine exchange | L-Arginine [extracellular] + L-Glutamine [extracellular] <-> L-Arginine [cytosol] + L-Glutamine [cytosol] | several | - | - | -
Trans-Rxnbwi-115637.Ce.Maizeexp.Tyr_Tyr | L-Tyrosine [extracellular] + H+ [extracellular] <-> H+ [cytosol] + L-Tyrosine [cytosol] | several | 2.A.3.1.- | - | -
aspartate-glutamate peroxisomal shuttle | L-Glutamate [extracellular] + L-Aspartate [extracellular] <-> L-Glutamate [cytosol] + L-Aspartate [cytosol] | several | - | - | -
L-lysine transport via diffusion (extracellular to periplasm) | L-Lysine [extracellular] <-> L-Lysine [cytosol] | several | - | - | -
Cotransport of L-cysteine and H+ | 2 H+ [extracellular] + 2 L-Cysteine [extracellular] <-> 2 H+ [cytosol] + 2 L-Cysteine [cytosol] | several | - | - | -
Trans-Rxnbwi-115637.Ce.Maizeexp.Ile_Ile | H+ [extracellular] + L-Isoleucine [extracellular] <-> H+ [cytosol] + L-Isoleucine [cytosol] | several | - | - | -
Cotransport of L-glycine and H+ | 2 Glycine [extracellular] + 2 H+ [extracellular] <-> 2 Glycine [cytosol] + 2 H+ [cytosol] | several | - | - | -